Organism: Stomoxys calcitrans. Proteins placed by automatic annotation (unreviewed entries).

Sub-pathway: acetoacetate and fumarate from L-phenylalanine
Step 1 of 6: phenylalanine 4-monooxygenase (EC 1.14.16.1). Genes: 106094857 (A0A1I8QCL7)
  (6R)-L-erythro-5,6,7,8-tetrahydrobiopterin + L-phenylalanine + O2 = (4aS,6R)-4a-hydroxy-L-erythro-5,6,7,8-tetrahydrobiopterin + L-tyrosine [RHEA:20273]
Step 2 of 6: tyrosine transaminase (EC 2.6.1.5); aromatic-amino-acid transaminase (EC 2.6.1.57). Genes: 106096003 (A0A1I8P4F8)
  L-tyrosine + 2-oxoglutarate = 3-(4-hydroxyphenyl)pyruvate + L-glutamate [RHEA:15093]
Step 4 of 6: homogentisate 1,2-dioxygenase (EC 1.13.11.5). Genes: 106088709 (A0A1I8NSW9)
  homogentisate + O2 = 4-maleylacetoacetate + H(+) [RHEA:15449]
Step 5 of 6: maleylacetoacetate isomerase (EC 5.2.1.2); glutathione transferase (EC 2.5.1.18). Genes: 106092460 (A0A1I8P5J2)
  4-maleylacetoacetate = 4-fumarylacetoacetate [RHEA:14817]
  RX + glutathione = an S-substituted glutathione + a halide anion + H(+) [RHEA:16437]
Step 6 of 6: fumarylacetoacetase (EC 3.7.1.2). Genes: 106084432 (A0A1I8Q588)
  4-fumarylacetoacetate + H2O = acetoacetate + fumarate + H(+) [RHEA:10244]

Pathway: L-phenylalanine degradation (amino-acid degradation) in Stomoxys calcitrans.
